# Cell division > peroxisome de novo formation > regulatory protein *(PEX16)

Organism: Solanum tuberosum
Source: MapMan bin assignment (Mercator4 v7, UniTato)

Genes assigned to this bin (2):
- Soltu.DM.01G032630
- Soltu.DM.06G029920

Identifier: 12.7.3
Parent bin: Cell division > peroxisome de novo formation
